Organism: Ramazzottius varieornatus. Proteins placed by automatic annotation (unreviewed entries).

Sub-pathway: sn-glycerol 3-phosphate from glycerol
Step 1 of 1: glycerol kinase (EC 2.7.1.30). Genes: RvY_03354 (RvY_03354-3, A0A1D1UMR3), RvY_03354 (RvY_03354-1, A0A1D1UUT4), RvY_03354 (RvY_03354-2, A0A1D1UY00)
  glycerol + ATP = sn-glycerol 3-phosphate + ADP + H(+) [RHEA:21644]

Pathway: glycerol degradation via glycerol kinase pathway (polyol metabolism) in Ramazzottius varieornatus.
